# Predicted complex DUS2-KANSL1-KAT8-MCRS1 and others
Organism: Homo sapiens
Complex Portal accession: CPX-13306

Components:
KANSL1 (KAT8 regulatory NSL complex subunit 1, UniProt Q7Z3B3)
MCRS1 (Microspherule protein 1, UniProt Q96EZ8)
PHF20 (PHD finger protein 20, UniProt Q9BVI0)
KAT8 (Histone acetyltransferase KAT8, UniProt Q9H7Z6)
DUS2 (tRNA-dihydrouridine(20) synthase [NAD(P)+]-like, UniProt Q9NX74)

hu.MAP: huMAP3_03971.1
Evidence: machine learning method evidence used in automatic assertion (ECO:0008004)